Organism: Canis lupus familiaris

Ligands in cell-cell communication lists:
1. TRIM21: listed by ConnectomeDB2025; inferred from the human pair; PMID 36399563

Receptor: CLEC1A